Gut microbiome atlas model msp_0332: Reactions with no subsystem (part 2 of 2)
Organism: unclassified Lachnospiraceae (metagenomic species pangenome msp_0332)
426 reactions.

217. Glycodeoxycholate amidohydrolase, EC 3.5.1.24
   H2O + Glycodeoxycholate <-> Glycine + Deoxycholate  (cytosol)

218. Taurodeoxycholate amidohydrolase, EC 3.5.1.24
   H2O + Taurodeoxycholate <-> Taurine + Deoxycholate  (cytosol)

219. 1-(1-Alkenyl)-sn-glycero-3-phosphocholine acylhydrolase, EC 3.1.1.5
   H2O + 1-Alkenylglycerophosphocholine -> H+ + Glycerophosphocholine + Alkenate  (cytosol)

220. UDPgalactose:beta-D-galactosyl-1,4-N-acetyl-D-glucosamine, EC 2.4.1.87
   UDP-galactose + N-Acetyllactosamine <-> UDP + alpha-D-Galactosyl-1,3-beta-D-galactosyl-1,4-N-acetyl-D-glucosamine  (cytosol)

221. UDPgalactose:beta-D-galactosyl-beta-1,4-N-acetyl-D-glucosaminyl-, EC 2.4.1.87
   UDP-galactose + beta-D-Galactosyl-beta-1,4-N-acetyl-D-glucosaminylglycopeptide <-> UDP + alpha-D-Galactosyl-1,3-D-galactosylbeta-1,4-N-acetyglucosaminyl- glycopeptide  (cytosol)

222. ATP:L-methione S-adenosyltransferase, EC 2.5.1.6
   H2O + ATP + Selenomethionine <-> Phosphate + PPi + Se-Adenosylselenomethionine  (cytosol)

223. dTDP-6-deoxy-L-mannose:NADP+ 4-oxidoreductase, EC 1.1.1.133
   NADPH + H+ + GDP-4-oxo-L-rhamnose -> NADP + GDP-L-rhamnose  (cytosol)

224. Bilirubin beta-diglucuronide glucuronosohydrolase, EC 3.2.1.31
   2 H2O + 4 H+ + Bilirubin-bisglucuronoside -> 2 Glucuronate + D-Urobilinogen  (cytosol)

225. Bilirubin beta-diglucuronide glucuronosohydrolase, EC 1.-.-.-, 3.2.1.31
   2 H2O + 6 H+ + Bilirubin-bisglucuronoside + Donor <-> 2 Glucuronate + D-Urobilinogen + Oxidized donor  (cytosol)

226. Undecaprenyl-diphospho-N-acetylmuramoyl-(N-acetylglucosamine)-, EC 6.3.1.2
   ATP + NH3 + Undecaprenyl-diphospho-N-acetylmuramoyl--N-acetylglucosamine-L-ala-D-glu-meso-2-6-diaminopimeloyl-D-ala-D-ala -> ADP + Phosphate + H+ + Undecaprenyl-diphospho-N-acetylmuramoyl-(N-acetylglucosamine)-L-alanyl-D-glutaminyl-meso-2,6-diaminopimeloyl-D-alanyl-D-alanine  (cytosol)

227. Gal-beta1->3GalNAc-beta1->4Gal-beta1->4Glc-beta1->1'Cer, EC 3.2.1.23
   H2O + GA1 -> Galactose + GA2  (cytosol)

228. beta-D-Galactosyl-1,4-beta-D-glucosylceramide, EC 3.2.1.52
   H2O + GA2 -> N-Acetyl-D-chondrosamine + LacCer  (cytosol)

229. Acylneuraminyl hydrolase, EC 3.2.1.18
   H2O + GQ1 -> Neu5Ac + GT1b  (cytosol)

230. rxn03467, EC 3.2.1.18
   H2O + GT1b -> Neu5Ac + GD1b  (cytosol)

231. trans-hexaprenyltranstransferase, EC 2.5.1.30
   Isopentenyldiphosphate + all-trans-Hexaprenyl diphosphate -> PPi + all-trans-Heptaprenyl diphosphate  (cytosol)

232. rxn12008, EC 2.5.1.-
   Isopentenyldiphosphate + all-trans-Heptaprenyl diphosphate -> PPi + Farnesylfarnesylgeraniol  (cytosol)

233. (E)-octaprenyl-diphosphate:isopentenyl-diphosphate, EC 2.5.1.11
   Isopentenyldiphosphate + Farnesylfarnesylgeraniol -> PPi + Solanesyl diphosphate  (cytosol)

234. (E)-nonaprenyl-diphosphate:isopentenyl-diphosphatenonaprenyltranstransferase, EC 2.5.1.-
   Isopentenyldiphosphate + Solanesyl diphosphate -> PPi + all trans Decaprenyl diphosphate  (cytosol)

235. di-trans,poly-cis-decaprenyl-diphosphate:isopentenyl-diphosphate, EC 2.5.1.31
   Isopentenyldiphosphate + all trans Decaprenyl diphosphate -> PPi + Bactoprenyl diphosphate  (cytosol)

236. murein polymerizing transglycosylase 2 (three linked units)
   Undecaprenyl-diphospho-N-acetylmuramoyl--N-acetylglucosamine-L-ala-D-glu-meso-2-6-diaminopimeloyl-D-ala-D-ala + two linked disacharide pentapeptide murein units (uncrosslinked, middle of chain) <-> Bactoprenyl diphosphate + three linked disacharide pentapeptide murein units (uncrosslinked, middle of chain)  (cytosol)

237. murein crosslinking transpeptidase 1A:(A2pm->D-ala) (periplasm)
   three linked disacharide pentapeptide murein units (uncrosslinked, middle of chain) <-> 2 D-Alanine + three disacharide linked murein units (pentapeptide crosslinked tetrapeptide (A2pm->D-ala) tetrapeptide corsslinked tetrapeptide (A2pm->D-ala)) (middle of chain)  (cytosol)

238. murein D,D-carboxypeptidase (murein5px4p) (periplasm), EC 3.4.16.4
   H2O + two disacharide linked murein units, pentapeptide crosslinked tetrapeptide (A2pm->D-ala) (middle of chain) <-> D-Alanine + two disacharide linked murein units, tetrapeptide corsslinked tetrapeptide (A2pm->D-ala) (middle of chain)  (cytosol)

239. murein D,D-carboxypeptidase (murein5px4px4p) (periplasm), EC 3.4.16.4
   H2O + three disacharide linked murein units (pentapeptide crosslinked tetrapeptide (A2pm->D-ala) tetrapeptide corsslinked tetrapeptide (A2pm->D-ala)) (middle of chain) <-> D-Alanine + three disacharide linked murein units (tetrapeptide crosslinked tetrapeptide (A2pm->D-ala) & tetrapeptide corsslinked tetrapeptide (A2pm->D-ala)) (middle of chain)  (cytosol)

240. murein D,D-carboxypeptidase (murein5p5p) (periplasm), EC 3.4.16.4
   H2O + two linked disacharide pentapeptide murein units (uncrosslinked, middle of chain) <-> D-Alanine + two linked disacharide pentapeptide and tetrapeptide murein units (uncrosslinked, middle of chain)  (cytosol)

241. murein D,D-carboxypeptidase (murein5p4p) (periplasm), EC 3.4.16.4
   H2O + two linked disacharide pentapeptide and tetrapeptide murein units (uncrosslinked, middle of chain) <-> D-Alanine + two linked disacharide tetrapeptide murein units (uncrosslinked, middle of chain)  (cytosol)

242. murein D,D-carboxypeptidase (murein5p3p) (periplasm), EC 3.4.16.4
   H2O + two linked disacharide pentapeptide and tripeptide murein units (uncrosslinked, middle of chain) <-> D-Alanine + two linked disacharide tetrapeptide and tripeptide murein units (uncrosslinked, middle of chain)  (cytosol)

243. murein L,D-carboxypeptidase (murein4p4p) (periplasm), EC 3.4.17.13
   H2O + two linked disacharide tetrapeptide murein units (uncrosslinked, middle of chain) <-> D-Alanine + two linked disacharide tetrapeptide and tripeptide murein units (uncrosslinked, middle of chain)  (cytosol)

244. murein L,D-carboxypeptidase (murein4p3p) (periplasm), EC 3.4.17.13
   H2O + two linked disacharide tetrapeptide and tripeptide murein units (uncrosslinked, middle of chain) <-> D-Alanine + two linked disacharide tripeptide murein units (uncrosslinked, middle of chain)  (cytosol)

245. D-alanine-poly(phosphoribitol) ligase, EC 6.1.1.13
   45 ATP + 45 D-Alanine + Prenol-45n teichoic acid -> 45 PPi + 45 AMP + Prenol-45n teichoic acid-alanine substituted  (cytosol)

246. Teichoic acid (D-alanine substituted) export, EC 3.6.3.40
   Prenol-45n teichoic acid-alanine substituted + Peptidoglycan polymer (n-1 subunits) -> Undecaprenylphosphate + glycerol teichoic acid (n=45), linked, D-ala substituted  (cytosol)

247. UDPMurAc(oyl-L-Ala-D-gamma-Glu-L-Lys-D-Ala-D-Ala):undecaprenyl-, EC 2.7.8.13
   Undecaprenylphosphate + UDP-N-acetylmuramoyl-L-alanyl-D-glutamyl-L-lysyl-D-alanyl-D-alanine <-> UMP + N-acetylmuramoyl-L-alanyl-D-glutamyl-L-lysyl-D-alanyl-D-alanine-diphosphoundecaprenol  (cytosol)

248. UDP-N-acetylglucosamine-N-acetylmuramyl-(pentapeptide)pyrophosphoryl-undecaprenol N-acetylglucosamine transferase, EC 2.4.1.227
   UDP-N-acetylglucosamine + N-acetylmuramoyl-L-alanyl-D-glutamyl-L-lysyl-D-alanyl-D-alanine-diphosphoundecaprenol <-> UDP + Undecaprenyl-diphospho-N-acetylmuramoyl-(N-acetylglucosamine)-L-alanyl-D-glutamyl-L-lysyl-D-alanyl-D-alanine  (cytosol)

249. Undecaprenyl-diphospho-N-acetylmuramoyl-(N-acetylglucosamine)-, EC 6.3.1.2
   ATP + NH3 + Undecaprenyl-diphospho-N-acetylmuramoyl-(N-acetylglucosamine)-L-alanyl-D-glutamyl-L-lysyl-D-alanyl-D-alanine -> ADP + Phosphate + H+ + Undecaprenyl-diphospho-N-acetylmuramoyl-(N-acetylglucosamine)-L-alanyl-D-glutaminyl-L-lysyl-D-alanyl-D-alanine  (cytosol)

250. murein D,D-endopeptidase (murein5px4p) (periplasm)
   H2O + two disacharide linked murein units, pentapeptide crosslinked tetrapeptide (A2pm->D-ala) (middle of chain) <-> two linked disacharide pentapeptide and tetrapeptide murein units (uncrosslinked, middle of chain)  (cytosol)

251. rxn04286
   dTDP-4-oxo-6-deoxy-D-glucose <-> dTDP-3-oxo-6-deoxy-D-glucose  (cytosol)

252. ferreirin:NADP+ oxidoreductase, EC 1.3.1.45
   NADPH + H+ + Dehydroferreirin <-> NADP + Ferreirin  (cytosol)

253. rxn04866, EC 1.1.1.271
   NADPH + H+ + GDP-4-keto-6-L-deoxygalactose -> NADP + GDP-L-fucose  (cytosol)

254. 5'-ribonucleotide phosphohydrolase, EC 3.1.3.5
   H2O + 5'-Ribonucleotide -> Phosphate + H+ + Ribonucleoside  (cytosol)

255. FACOAL140(ISO), EC 6.2.1.3
   ATP + CoA + H+ + fa1 -> PPi + AMP + fa1coa  (cytosol)

256. FACOAL150(anteiso), EC 6.2.1.3
   ATP + CoA + H+ + fa4 -> PPi + AMP + fa4coa  (cytosol)

257. FACOAL150(ISO), EC 6.2.1.3
   ATP + CoA + H+ + fa3 -> PPi + AMP + fa3coa  (cytosol)

258. FACOAL160(ISO), EC 6.2.1.3
   ATP + CoA + H+ + fa6 -> PPi + AMP + fa6coa  (cytosol)

259. FACOAL170(anteiso), EC 6.2.1.3
   ATP + CoA + H+ + fa12 -> PPi + AMP + fa12coa  (cytosol)

260. FACOAL170(ISO), EC 6.2.1.3
   ATP + CoA + H+ + fa11 -> PPi + AMP + fa11coa  (cytosol)

261. cysteine synthase (Thiosulfate), EC 4.2.99.8, 2.5.1.47, 2.5.1.49
   H2S2O3 + O-Acetyl-L-serine + trdrd -> Acetate + Sulfite + L-Cysteine + trdox  (cytosol)

262. rxn05778, EC 1.4.1.1, 1.4.1.2, 1.4.1.3, 1.4.1.4, 1.4.1.5, 1.4.1.7, 1.4.1.8, 1.4.1.9, 1.4.1.10, 1.4.1.12, 1.4.1.15, 1.4.1.19, 1.4.1.20
   NADH + NH3 + 2-Oxo acid -> H2O + NAD + alpha-Amino acid  (cytosol)

263. rxn05779, EC 1.4.1.1, 1.4.1.2, 1.4.1.3, 1.4.1.4, 1.4.1.5, 1.4.1.7, 1.4.1.8, 1.4.1.9, 1.4.1.10, 1.4.1.12, 1.4.1.15, 1.4.1.19, 1.4.1.20
   NADPH + NH3 + 2-Oxo acid -> H2O + NADP + alpha-Amino acid  (cytosol)

264. Acyl phosphate phosphohydrolase, EC 3.6.1.7
   H2O + Acyl phosphate -> Phosphate + Carboxylic acid + 2 H+  (cytosol)

265. Orthophosphoric-monoester phosphohydrolase (alkaline optimum), EC 3.1.3.1, 3.1.3.2
   H2O + Phosphate monoester -> Phosphate + Alcohol + H+  (cytosol)

266. Dethiobiotin:sulfur sulfurtransferase, EC 2.8.1.6
   2 S-Adenosyl-L-methionine + S + Dethiobiotin -> 2 L-Methionine + BIOT + 2 5'-Deoxyadenosine  (cytosol)

267. Formate acetyltransferase-glycine, EC 1.97.1.4
   S-Adenosyl-L-methionine + Dihydroflavodoxin + [Formate C-acetyltransferase]-glycine <-> L-Methionine + 5'-Deoxyadenosine + Flavodoxin semiquinone + [Formate C-acetyltransferase]-glycin-2-yl radical  (cytosol)

268. L-Histidinal:NAD+ oxidoreductase, EC 1.1.1.23
   2 NADH + H+ + L-Histidine -> H2O + 2 NAD + L-Histidinal  (cytosol)

269. 2-Lysophosphatidylcholine acylhydrolase, EC 3.1.1.5
   2 H2O + Lecithin -> 2 Carboxylic acid + 2 H+ + Glycerophosphocholine  (cytosol)

270. triacylglycerol acylhydrolase, EC 3.1.1.3, 3.1.1.34, 3.1.1.79
   H2O + Triglyceride -> Carboxylic acid + H+ + 1,2-Diacyl-sn-glycerol  (cytosol)

271. 1,2-Diacyl-sn-glycerol acylhydrolase, EC 3.1.1.3
   H2O + 1,2-Diacyl-sn-glycerol -> Carboxylic acid + H+ + 2-Glyceride  (cytosol)

272. NADH:ubiquinone oxidoreductase, EC 1.6.5.3
   NADH + H+ + Q -> NAD + QH2  (cytosol)

273. Protein-tyrosine-phosphate phosphohydrolase, EC 3.1.3.48
   H2O + Protein tyrosine phosphate -> Phosphate + H+ + Protein tyrosine  (cytosol)

274. Protein glutamine amidohydrolase, EC 3.5.1.44
   H2O + Protein glutamine -> NH3 + Protein glutamate  (cytosol)

275. UDP-N-acetyl-D-glucosamine:phosphatidylinositol, EC 2.4.1.198
   UDP-N-acetylglucosamine + 1-Phosphatidyl-myo-inositol <-> UDP + N-Acetyl-D-glucosaminylphosphatidylinositol  (cytosol)

276. UDPgalactose:beta-D-galactosyl-1,4-N-acetyl-D-glucosaminide, EC 2.4.1.87
   UDP-galactose + beta-D-Galactosyl-1,4-N-acetyl-D-glucosaminyl-R <-> UDP + alpha-D-Galactosyl-1,3-beta-D-galactosyl-1,4-N-acetyl-D- glucosaminyl-R  (cytosol)

277. rxn06285, EC 2.1.1.72
   S-Adenosyl-L-methionine + DNA adenine -> S-Adenosyl-homocysteine + H+ + DNA 6-methylaminopurine  (cytosol)

278. S-Adenosyl-L-methionine:DNA-cytosine N-methyltransferase, EC 2.1.1.113
   S-Adenosyl-L-methionine + DNA cytosine -> S-Adenosyl-homocysteine + H+ + DNA N4-methylcytosine  (cytosol)

279. tRNA-uridine uracilmutase, EC 5.4.99.12
   tRNA uridine -> tRNA pseudouridine  (cytosol)

280. alpha-L-fucoside fucohydrolase, EC 3.2.1.51
   H2O + alpha-L-Fucoside -> Alcohol + L-Fucose  (cytosol)

281. (3R)-3-Hydroxyacyl-CoA hydro-lyase, EC 4.2.1.17
   (R)-3-Hydroxyacyl-CoA <-> H2O + cis-2,3-Dehydroacyl-CoA  (cytosol)

282. rxn06394, EC 3.2.1.18
   H2O + GM3 -> Neu5Ac + LacCer  (cytosol)

283. tRNA-guanine:queuine tRNA-ribosyltransferase, EC 2.4.2.29
   Base Q + tRNA guanine -> H+ + Guanine + tRNA queuine  (cytosol)

284. Monoamide of a dicarboxylic acid amidohydrolase, EC 3.5.1.3
   H2O + Monoamide of a dicarboxylic acid -> NH3 + Dicarboxylate  (cytosol)

285. (S)-2-haloacid halidohydrolase, EC 3.8.1.2, 3.8.1.10
   H2O + (S)-2-Haloacid <-> 2 H+ + Halide + (R)-2-Hydroxyacid  (cytosol)

286. NADH:protein-disulfide oxidoreductase, EC 1.8.1.8
   NAD + Protein dithiol -> NADH + H+ + Protein disulfide  (cytosol)

287. NADPH:protein-disulfide oxidoreductase, EC 1.8.1.8
   NADP + Protein dithiol <-> NADPH + H+ + Protein disulfide  (cytosol)

288. UDPglucose:poly(glycerol-phosphate) alpha-D-glucosyltransferase, EC 2.4.1.52
   UDP-glucose + (Glycerophosphate)n <-> UDP + alpha-D-Glucosylpoly(glycerol phosphate)  (cytosol)

289. S-(2-Hydroxyacyl)glutathione hydrolase, EC 3.1.2.6
   H2O + S-(2-Hydroxyacyl)glutathione -> GSH + 2-Hydroxy carboxylate  (cytosol)

290. arsenate reductase, EC 1.20.4.1
   2 GSH + 2 H+ + Arsenate <-> H2O + Oxidized glutathione + Arsenite  (cytosol)

291. Aminoacyl-tRNA aminoacylhydrolase, EC 3.1.1.29
   H2O + N-Substituted aminoacyl-tRNA -> H+ + tRNA + N-Substituted amino acid  (cytosol)

292. 2'-Deoxyribonucleoside triphosphate:oxydized-thioredoxin, EC 1.17.4.2
   Ribonucleoside triphosphate + trdrd -> H2O + 2'-Deoxyribonucleoside triphosphate + trdox  (cytosol)

293. Digalactosyl-diacylglycerol galactohydrolase, EC 3.2.1.22
   H2O + DGDG -> Galactose + MGDG  (cytosol)

294. rxn06760, EC 3.2.1.18
   H2O + GD1a -> Neu5Ac + GM1  (cytosol)

295. D-Galactosyl-N-acetyl-D-galactosaminyl-(N-acetylneuraminyl)-D-, EC 3.2.1.23
   H2O + GM1 -> Galactose + GM2  (cytosol)

296. rxn06752, EC 3.2.1.18
   H2O + GM2 -> Neu5Ac + GA2  (cytosol)

297. Cyanoglycoside glucohydrolase, EC 3.2.1.21
   H2O + Cyanoglycoside -> D-Glucose + Cyanohydrin  (cytosol)

298. Formyl-L-methionyl peptide amidohydrolase, EC 3.5.1.88
   H2O + Formyl-L-methionyl peptide <-> Formate + H+ + Methionyl peptide  (cytosol)

299. rubredoxin:superoxide oxidoreductase, EC 1.15.1.2
   2 H+ + O2- + Reduced rubredoxin <-> H2O2 + Oxidized rubredoxin  (cytosol)

300. rxn07056, EC 3.5.1.1, 3.5.1.2, 3.5.1.3, 3.5.1.4, 3.5.1.5, 3.5.1.6, 3.5.1.12, 3.5.1.19, 3.5.1.20, 3.5.1.29, 3.5.1.30, 3.5.1.35, 3.5.1.38, 3.5.1.42, 3.5.1.43, 3.5.1.44
   H2O + Amide -> NH3 + Carboxylic acid  (cytosol)

301. rxn07059, EC 3.5.3.5, 3.5.3.6, 3.5.3.9, 3.5.3.12, 3.5.3.13
   NH3 + Amide -> H2O + H+ + Amidines  (cytosol)

302. rxn07846, EC 4.6.1.-
   2 GTP <-> 2 PPi + cdiGMP  (cytosol)

303. 3-oxoacyl-[acyl-carrier-protein] reductase (n-C12:1), EC 1.1.1.100
   NADPH + H+ + 3-oxo-cis-dodec-5-enoyl-[acyl-carrier protein] -> NADP + (R)-3-hydroxy-cis-dodec-5-enoyl-[acyl-carrier protein]  (cytosol)

304. 3-oxoacyl-[acyl-carrier-protein] reductase (n-C14:1), EC 1.1.1.100
   NADPH + H+ + 3-oxo-cis-myristol-7-eoyl-[acyl-carrier protein] -> NADP + (R)-3-hydroxy-cis-myristol-7-eoyl-[acyl-carrier protein]  (cytosol)

305. 3-oxoacyl-[acyl-carrier-protein] reductase (n-C16:1), EC 1.1.1.100
   NADPH + H+ + 3-oxo-cis-palm-9-eoyl-[acyl-carrier protein] -> NADP + (R)-3-hydroxy-cis-palm-9-eoyl-[acyl-carrier protein]  (cytosol)

306. 3-oxoacyl-[acyl-carrier-protein] reductase (n-C18:0), EC 1.1.1.100
   NADPH + H+ + 3-Oxooctadecanoyl-[acyl-carrier protein] -> NADP + R-3-Hydroxyoctadecanoyl-acyl-carrierprotein-  (cytosol)

307. 3-oxoacyl-[acyl-carrier-protein] reductase (n-C18:1), EC 1.1.1.100
   NADPH + H+ + 3-oxo-cis-vacc-11-enoyl-[acyl-carrier protein] -> NADP + (R)-3-hydroxy-cis-vacc-11-enoyl-[acyl-carrier protein]  (cytosol)

308. 3-oxoacyl-[acyl-carrier-protein] reductase (n-C4:0), EC 1.1.1.100
   NADPH + H+ + Acetoacetyl-ACP -> NADP + (R)-3-Hydroxyacyl-[acyl-carrier protein]  (cytosol)

309. Arbutin 6-phosphate glucohydrolase, EC 3.2.1.86
   H2O + Arbutin-6P -> D-glucose-6-phosphate + Quinol  (cytosol)

310. Biotin synthase, EC 2.8.1.6
   S-Adenosyl-L-methionine + S + Dethiobiotin -> L-Methionine + H+ + BIOT + 5'-Deoxyadenosine  (cytosol)

311. 3-hydroxyacyl-CoA dehydratase (3-hydroxyoctadecanoyl-CoA), EC 4.2.1.17
   H2O + (2E)-Octadecenoyl-CoA -> (S)-3-Hydroxyoctadecanoyl-CoA  (cytosol)

312. fatty-acid-CoA ligase (decanoate transport via vectoral Co-A coupling), EC 6.2.1.3
   ATP + CoA + H+ + Decanoate -> PPi + AMP + Decanoyl-CoA  (cytosol)

313. fatty-acid-CoA ligase (hexanoate transport via vectoral Co-A coupling), EC 6.2.1.3
   ATP + CoA + H+ + Hexanoate -> PPi + AMP + Hexanoyl-CoA  (cytosol)

314. fatty-acid-CoA ligase (octanoate transport via vectoral Co-A coupling), EC 6.2.1.3
   ATP + CoA + H+ + octanoate -> PPi + AMP + Octanoyl-CoA  (cytosol)

315. Glycerophosphodiester phosphodiesterase (Glycerophosphoserine), EC 3.1.4.46
   H2O + Glycerophosphoserine -> L-Serine + Glycerol-3-phosphate  (cytosol)

316. Lysophospholipase L1 (2-acylglycerophosphoethanolamine, n-C12:0) (periplasm), EC 3.1.1.5
   H2O + 1-Acyl-sn-glycero-3-phosphoethanolamine dodecanoyl -> H+ + Glycerophosphoethanolamine + ddca  (cytosol)

317. Lysophospholipase L1 (2-acylglycerophosphoethanolamine, n-C14:0) (periplasm), EC 3.1.1.5
   H2O + 1-Acyl-sn-glycero-3-phosphoethanolamine tetradecanoyl -> H+ + Glycerophosphoethanolamine + Myristic acid  (cytosol)

318. Lysophospholipase L1 (2-acylglycerophosphoethanolamine, n-C14:1) (periplasm), EC 3.1.1.5
   H2O + 1-Acyl-sn-glycero-3-phosphoethanolamine tetradec-7-enoyl -> H+ + Glycerophosphoethanolamine + tetradecenoate  (cytosol)

319. Lysophospholipase L1 (2-acylglycerophosphoethanolamine, n-C16:0) (periplasm), EC 3.1.1.5
   H2O + 1-Acyl-sn-glycero-3-phosphoethanolamine hexadecanoyl -> H+ + Palmitate + Glycerophosphoethanolamine  (cytosol)

320. Lysophospholipase L1 (2-acylglycerophosphoethanolamine, n-C16:1) (periplasm), EC 3.1.1.5
   H2O + 1-Acyl-sn-glycero-3-phosphoethanolamine hexadec-9-enoyl -> H+ + Glycerophosphoethanolamine + hexadecenoate  (cytosol)

321. Lysophospholipase L1 (2-acylglycerophosphoethanolamine, n-C18:0) (periplasm), EC 3.1.1.5
   H2O + H+ + L-2-Lysophosphatidylethanolamine -> Glycerophosphoethanolamine + ocdca  (cytosol)

322. Lysophospholipase L1 (2-acylglycerophosphoethanolamine, n-C18:1) (periplasm), EC 3.1.1.5
   H2O + L-2-Lysophosphatidylethanolamine -> H+ + Glycerophosphoethanolamine + octadecenoate  (cytosol)

323. Lysophospholipase L1 (2-acylglycerophosphoglycerol, n-C12:0) (periplasm), EC 3.1.1.5
   H2O + 1-Acyl-sn-glycero-3-phosphoglycerol dodecanoyl -> H+ + ddca + Glycerophosphoglycerol  (cytosol)

324. Glycerophosphodiester phosphodiesterase (Glycerophosphoglycerol), EC 3.1.4.46
   H2O + Glycerophosphoglycerol -> Glycerol-3-phosphate + Glycerol  (cytosol)

325. Lysophospholipase L1 (2-acylglycerophosphoglycerol, n-C14:0) (periplasm), EC 3.1.1.5
   H2O + 1-Acyl-sn-glycero-3-phosphoglycerol tetradecanoyl -> H+ + Glycerophosphoglycerol + Myristic acid  (cytosol)

326. Lysophospholipase L1 (2-acylglycerophosphoglycerol, n-C14:1) (periplasm), EC 3.1.1.5
   H2O + 1-Acyl-sn-glycero-3-phosphoglycerol tetradec-7-enoyl -> H+ + Glycerophosphoglycerol + tetradecenoate  (cytosol)

327. Lysophospholipase L1 (2-acylglycerophosphoglycerol, n-C16:0) (periplasm), EC 3.1.1.5
   H2O + 1-Acyl-sn-glycero-3-phosphoglycerol hexadecanoyl -> H+ + Palmitate + Glycerophosphoglycerol  (cytosol)

328. Lysophospholipase L1 (2-acylglycerophosphoglycerol, n-C16:1) (periplasm), EC 3.1.1.5
   H2O + 1-Acyl-sn-glycero-3-phosphoglycerol hexadec-9-enoyl -> H+ + Glycerophosphoglycerol + hexadecenoate  (cytosol)

329. Lysophospholipase L1 (2-acylglycerophosphoglycerol, n-C18:0) (periplasm), EC 3.1.1.5
   H2O + 1-Acyl-sn-glycero-3-phosphoglycerol octadecanoyl -> H+ + ocdca + Glycerophosphoglycerol  (cytosol)

330. Lysophospholipase L1 (2-acylglycerophosphoglycerol, n-C18:1) (periplasm), EC 3.1.1.5
   H2O + 1-Acyl-sn-glycero-3-phosphoglycerol octadec-11-enoyl -> H+ + Glycerophosphoglycerol + octadecenoate  (cytosol)

331. Lysophospholipase L2 (2-acylglycerophosphotidate, n-C12:0), EC 3.1.1.5
   H2O + 2-dodecanoyl-sn-glycerol 3-phosphate -> H+ + Glycerol-3-phosphate + ddca  (cytosol)

332. Lysophospholipase L2 (2-acylglycerophosphotidate, n-C14:0), EC 3.1.1.5
   H2O + 2-tetradecanoyl-sn-glycerol 3-phosphate -> H+ + Glycerol-3-phosphate + Myristic acid  (cytosol)

333. Lysophospholipase L2 (2-acylglycerophosphotidate, n-C14:1), EC 3.1.1.5
   H2O + 2-tetradec-7-enoyl-sn-glycerol 3-phosphate -> H+ + Glycerol-3-phosphate + tetradecenoate  (cytosol)

334. Lysophospholipase L2 (2-acylglycerophosphotidate, n-C16:0), EC 3.1.1.5
   H2O + 2-hexadecanoyl-sn-glycerol 3-phosphate -> H+ + Glycerol-3-phosphate + Palmitate  (cytosol)

335. Lysophospholipase L2 (2-acylglycerophosphotidate, n-C16:1), EC 3.1.1.5
   H2O + 2-hexadec-9-enoyl-sn-glycerol 3-phosphate -> H+ + Glycerol-3-phosphate + hexadecenoate  (cytosol)

336. Lysophospholipase L2 (2-acylglycerophosphotidate, n-C18:0), EC 3.1.1.5
   H2O + 2-octadecanoyl-sn-glycerol 3-phosphate -> H+ + Glycerol-3-phosphate + ocdca  (cytosol)

337. Lysophospholipase L2 (2-acylglycerophosphotidate, n-C18:1), EC 3.1.1.5
   H2O + 2-octadec-11-enoyl-sn-glycerol 3-phosphate -> H+ + Glycerol-3-phosphate + octadecenoate  (cytosol)

338. Lysophospholipase L2 (2-acylglycerophosphoethanolamine, n-C12:0), EC 3.1.1.5
   H2O + 2-Acyl-sn-glycero-3-phosphoethanolamine dodecanoyl -> H+ + Glycerophosphoethanolamine + ddca  (cytosol)

339. Lysophospholipase L2 (2-acylglycerophosphoethanolamine, n-C14:0), EC 3.1.1.5
   H2O + 2-Acyl-sn-glycero-3-phosphoethanolamine tetradecanoyl -> H+ + Glycerophosphoethanolamine + Myristic acid  (cytosol)

340. Lysophospholipase L2 (2-acylglycerophosphoethanolamine, n-C14:1), EC 3.1.1.5
   H2O + 2-Acyl-sn-glycero-3-phosphoethanolamine tetradec-7-enoyl -> H+ + Glycerophosphoethanolamine + tetradecenoate  (cytosol)

341. Lysophospholipase L2 (2-acylglycerophosphoethanolamine, n-C16:0), EC 3.1.1.5
   H2O + 2-Acyl-sn-glycero-3-phosphoethanolamine (n-C16:0) -> H+ + Palmitate + Glycerophosphoethanolamine  (cytosol)

342. Lysophospholipase L2 (2-acylglycerophosphoethanolamine, n-C16:1), EC 3.1.1.5
   H2O + 2-Acyl-sn-glycero-3-phosphoethanolamine hexadec-9-enoyl -> H+ + Glycerophosphoethanolamine + hexadecenoate  (cytosol)

343. Lysophospholipase L2 (2-acylglycerophosphoethanolamine, n-C18:0), EC 3.1.1.5
   H2O + 2-Acyl-sn-glycero-3-phosphoethanolamine (n-C18:0) -> H+ + Glycerophosphoethanolamine + ocdca  (cytosol)

344. Lysophospholipase L2 (2-acylglycerophosphoethanolamine, n-C18:1), EC 3.1.1.5
   H2O + 2-Acyl-sn-glycero-3-phosphoethanolamine octadec-11-enoyl -> H+ + Glycerophosphoethanolamine + octadecenoate  (cytosol)

345. Lysophospholipase L2 (2-acylglycerophosphoglycerol, n-C12:0), EC 3.1.1.5
   H2O + 2-Acyl-sn-glycero-3-phosphoglycerol dodecanoyl -> H+ + ddca + Glycerophosphoglycerol  (cytosol)

346. Lysophospholipase L2 (2-acylglycerophosphoglycerol, n-C14:0), EC 3.1.1.5
   H2O + 2-Acyl-sn-glycero-3-phosphoglycerol tetradecanoyl -> H+ + Glycerophosphoglycerol + Myristic acid  (cytosol)

347. Lysophospholipase L2 (2-acylglycerophosphoglycerol, n-C14:1), EC 3.1.1.5
   H2O + 2-Acyl-sn-glycero-3-phosphoglycerol tetradec-7-enoyl -> H+ + Glycerophosphoglycerol + tetradecenoate  (cytosol)

348. Lysophospholipase L2 (2-acylglycerophosphoglycerol, n-C16:0), EC 3.1.1.5
   H2O + 2-Acyl-sn-glycero-3-phosphoglycerol hexadecanoyl -> H+ + Palmitate + Glycerophosphoglycerol  (cytosol)

349. Lysophospholipase L2 (2-acylglycerophosphoglycerol, n-C16:1), EC 3.1.1.5
   H2O + 2-Acyl-sn-glycero-3-phosphoglycerol hexadec-9-enoyl -> H+ + Glycerophosphoglycerol + hexadecenoate  (cytosol)

350. Lysophospholipase L2 (2-acylglycerophosphoglycerol, n-C18:0), EC 3.1.1.5
   H2O + 2-Acyl-sn-glycero-3-phosphoglycerol octadecanoyl -> H+ + ocdca + Glycerophosphoglycerol  (cytosol)

351. Lysophospholipase L2 (2-acylglycerophosphoglycerol, n-C18:1), EC 3.1.1.5
   H2O + 2-Acyl-sn-glycero-3-phosphoglycerol octadec-11-enoyl -> H+ + Glycerophosphoglycerol + octadecenoate  (cytosol)

352. Lysyl-tRNA synthetase, EC 6.1.1.6
   ATP + L-Lysine + H+ + tRNA(Lys) -> PPi + AMP + L-Lysine-tRNA (Lys)  (cytosol)

353. murein L,D-carboxypeptidase (murein5px4p) (periplasm), EC 3.4.17.13
   H2O + two disacharide linked murein units, pentapeptide crosslinked tetrapeptide (A2pm->D-ala) (middle of chain) <-> Ala-Ala + two disacharide linked murein units, tripeptide crosslinked tetrapeptide (A2pm->D-ala) (middle of chain)  (cytosol)

354. murein L,D-carboxypeptidase (murein5p5p) (periplasm), EC 3.4.17.13
   H2O + two linked disacharide pentapeptide murein units (uncrosslinked, middle of chain) <-> Ala-Ala + two linked disacharide pentapeptide and tripeptide murein units (uncrosslinked, middle of chain)  (cytosol)

355. murein L,D-carboxypeptidase (murein5px3p) (periplasm), EC 3.4.17.13
   H2O + two disacharide linked murein units, pentapeptide corsslinked tripeptide (A2pm->A2pm) (middle of chain) <-> Ala-Ala + two disacharide linked murein units, tripeptide crosslinked tripeptide (A2pm->A2pm) (middle of chain)  (cytosol)

356. 5'-nucleotidase (dIMP), EC 3.1.3.5
   H2O + dIMP -> Phosphate + H+ + Deoxyinosine  (cytosol)

357. Nucleoside triphosphate tripolyhydrolase, EC 3.1.5.1
   H2O + GTP -> H+ + Guanosine + Triphosphate  (cytosol)

358. polyphosphate kinase, EC 2.7.4.1
   ATP + Phosphate + H+ <-> ADP + PPi  (cytosol)

359. 1,4-alpha-glucan branching enzyme, EC 2.4.1.18
   Amylose <-> Glycogen  (cytosol)

360. cpd00155 phosphorylase, EC 2.4.1.1
   Phosphate + H+ + Glycogen <-> Glucose-1-phosphate + glycogen(n-1)  (cytosol)

361. glycogen phosphorylase, EC 2.4.1.1
   Phosphate + H+ + branching glycogen <-> Glucose-1-phosphate + glycogen(n-1)branch  (cytosol)

362. glycogen synthase (ADPGlc), EC 2.4.1.21
   ADPglucose + glycogen(n-1) <-> ADP + Glycogen  (cytosol)

363. 1,4-alpha-glucan branching enzyme (glycogen -> bglycogen), EC 2.4.1.18
   Glycogen <-> branching glycogen  (cytosol)

364. glycogen synthase (UDPGlc), EC 2.4.1.11
   UDP-glucose + glycogen(n-1) <-> UDP + Glycogen  (cytosol)

365. glutamate-5-semialdehyde dehydrogenase, EC 1.2.1.41
   NADH + L-Glutamyl 5-phosphate <-> NAD + Phosphate + L-Glutamate5-semialdehyde  (cytosol)

366. fatty-acid--CoA ligase (n-C26:0), peroxisomal, EC 6.2.1.3
   ATP + CoA + H+ + hexacosanoate -> PPi + AMP + Hexacosanoyl-CoA  (cytosol)

367. fatty-acid--CoA ligase (n-C24:0), peroxisomal, EC 6.2.1.3
   ATP + CoA + H+ + tetracosanoate -> PPi + AMP + Lignoceroyl-CoA  (cytosol)

368. fatty-acid--CoA ligase (octadecynoate), EC 6.2.1.3
   ATP + CoA + H+ + octadecynoate -> PPi + AMP + Octadecynoyl-CoA  (cytosol)

369. 3-hydroxyacyl-CoA dehydratase (3-hydroxyhexacosyl-CoA), peroxisomal, EC 4.2.1.17
   H2O + trans-Hexacos-2-enoyl-CoA <-> (S)-3-Hydroxyhexacosyl-CoA  (cytosol)

370. biotin synthase, EC 2.8.1.6
   S + Dethiobiotin -> 2 H+ + BIOT  (cytosol)

371. 4-amino-5-hydroxymethyl-2-methylpyrimidine synthetase
   AIR -> Phosphate + Glycolaldehyde + Toxopyrimidine  (cytosol)

372. dihydroxy-acid dehydratase (2,3-dihydroxy-3-methylpentanoate), EC 4.2.1.9
   2,3-Dihydroxy-3-methylvalerate -> H2O + (R)-2-Oxo-3-methylpentanoate  (cytosol)

373. alpha-amylase, EC 3.2.1.1
   Starch <-> Dextrin  (cytosol)

374. alpha-N-arabinofuranosidase, EC 3.2.1.55
   2 H2O + Arabinan <-> 3 L-Arabinose  (cytosol)

375. Salicin 6-phosphate glucohydrolase, EC 3.2.1.86
   H2O + Salicin-6P -> D-glucose-6-phosphate + Saligenin  (cytosol)

376. xylan 1,4-beta-xylosidase, EC 3.2.1.37
   H2O + 1,4-beta-D-Xylan <-> Xylose  (cytosol)

377. fatty-acid--CoA ligase (Iso-C16:1), EC 6.2.1.3
   ATP + CoA + Fatty acid (Iso-C16:1) -> PPi + AMP + Iso-C16:1 CoA  (cytosol)

378. fatty-acid--CoA ligase (anteiso-C17:1), EC 6.2.1.3
   ATP + CoA + Fatty acid (Anteiso-C17:1) -> PPi + AMP + Anteiso-C17:1 CoA  (cytosol)

379. fatty-acid--CoA ligase (Iso-C17:1), EC 6.2.1.3
   ATP + CoA + Fatty acid (Iso-C17:1) -> PPi + AMP + Iso-C17:1 CoA  (cytosol)

380. dCMP deaminase (CMP), EC 3.5.4.12
   H2O + CMP + H+ -> NH3 + UMP  (cytosol)

381. NAD kinase (GTP), EC 2.7.1.23
   NAD + GTP -> NADP + GDP  (cytosol)

382. NAD kinase (dGTP), EC 2.7.1.23
   NAD + dGTP -> NADP + dGDP  (cytosol)

383. NAD kinase (dTTP), EC 2.7.1.23
   NAD + TTP -> NADP + dTDP  (cytosol)

384. Phosphatidylglycerol phosphate phosphatase (Ecoli), EC 3.1.3.27
   H2O + Phosphatidylglycerophosphate -> Phosphate + H+ + Phospatidylglycerol (Ecoli)  (cytosol)

385. CDP-glycerol:poly(glycerophosphate) glycerophosphotransferase, EC 2.7.8.12
   45 CDPglycerol + N-Acetyl-beta-D-mannosaminyl-1,4-N-acetyl-D- glucosaminyldiphosphoundecaprenol -> 45 CMP + Prenol-45n teichoic acid  (cytosol)

386. Poly(glycerol-phosphate) alpha-glucosyltransferase, EC 2.4.1.52
   45 UDP-glucose + Prenol-45n teichoic acid -> 45 UDP + Prenol-45n teichoic acid-glucose substituted  (cytosol)

387. Teichoic acid (unsubstituted) export, EC 3.6.3.40
   Prenol-45n teichoic acid + Peptidoglycan polymer (n-1 subunits) -> Undecaprenylphosphate + glycerol teichoic acid (n=45), linked, unsubstituted  (cytosol)

388. palmitoyl-lipoteichoic acid synthesis (n=24), linked, unsubstituted, EC 2.7.8.12
   24 CDPglycerol + Diglucosyl-1,2 dipalmitoylglycerol -> 24 CMP + Palmitoyllipoteichoic acid (n=24), linked, unsubstituted  (cytosol)

389. palmitoyl-lipoteichoic acid synthesis (n=24), linked, glucose substituted, EC 2.4.1.52
   24 UDP-glucose + Palmitoyllipoteichoic acid (n=24), linked, unsubstituted -> 24 UDP + Palmitoyllipoteichoic acid (n=24), linked, glucose substituted  (cytosol)

390. myristoyl-lipoteichoic acid synthesis (n=24), linked, unsubstituted, EC 2.7.8.12
   24 CDPglycerol + Diglucosyl-1,2 dimyristoylglycerol -> 24 CMP + Myristoyllipoteichoic acid (n=24), linked, unsubstituted  (cytosol)

391. myristoyl-lipoteichoic acid synthesis (n=24), linked, glucose substituted, EC 2.4.1.52
   24 UDP-glucose + Myristoyllipoteichoic acid (n=24), linked, unsubstituted -> 24 UDP + Myristoyllipoteichoic acid (n=24), linked, glucose substituted  (cytosol)

392. stearoyl-lipoteichoic acid synthesis (n=24), linked, unsubstituted, EC 2.7.8.12
   24 CDPglycerol + Diglucosyl-1,2 distearoylglycerol -> 24 CMP + Stearoyllipoteichoic acid (n=24), linked, unsubstituted  (cytosol)

393. stearoyl-lipoteichoic acid synthesis (n=24), linked, glucose substituted, EC 2.4.1.52
   24 UDP-glucose + Stearoyllipoteichoic acid (n=24), linked, unsubstituted -> 24 UDP + Stearoyllipoteichoic acid (n=24), linked, glucose substituted  (cytosol)

394. isoheptadecanoyl-lipoteichoic acid synthesis (n=24), linked, unsubstituted, EC 2.7.8.12
   24 CDPglycerol + Diglucosyl-1,2 diisoheptadecanoylglycerol -> 24 CMP + Isoheptadecanoyllipoteichoic acid (n=24), linked, unsubstituted  (cytosol)

395. isoheptadecanoyl-lipoteichoic acid synthesis (n=24), linked, glucose substituted, EC 2.4.1.52
   24 UDP-glucose + Isoheptadecanoyllipoteichoic acid (n=24), linked, unsubstituted -> 24 UDP + Isoheptadecanoyllipoteichoic acid (n=24), linked, glucose substituted  (cytosol)

396. anteisoheptadecanoyl-lipoteichoic acid synthesis (n=24), linked, unsubstituted, EC 2.7.8.12
   24 CDPglycerol + Diglucosyl-1,2 dianteisoheptadecanoylglycerol -> 24 CMP + Anteisoheptadecanoyllipoteichoic acid (n=24), linked, unsubstituted  (cytosol)

397. anteisoheptadecanoyl-lipoteichoic acid synthesis (n=24), linked, glucose substituted, EC 2.4.1.52
   24 UDP-glucose + Anteisoheptadecanoyllipoteichoic acid (n=24), linked, unsubstituted -> 24 UDP + Anteisoheptadecanoyllipoteichoic acid (n=24), linked, glucose substituted  (cytosol)

398. isotetradecanoyl-lipoteichoic acid synthesis (n=24), linked, unsubstituted, EC 2.7.8.12
   24 CDPglycerol + Diglucosyl-1,2 diisotetradecanoylglycerol -> 24 CMP + Isotetradecanoyllipoteichoic acid (n=24), linked, unsubstituted  (cytosol)

399. isotetradecanoyl-lipoteichoic acid synthesis (n=24), linked, glucose substituted, EC 2.4.1.52
   24 UDP-glucose + Isotetradecanoyllipoteichoic acid (n=24), linked, unsubstituted -> 24 UDP + Isotetradecanoyllipoteichoic acid (n=24), linked, glucose substituted  (cytosol)

400. isopentadecanoyl-lipoteichoic acid synthesis (n=24), linked, unsubstituted, EC 2.7.8.12
   24 CDPglycerol + Diglucosyl-1,2 diisopentadecanoylglycerol -> 24 CMP + Isopentadecanoyllipoteichoic acid (n=24), linked, unsubstituted  (cytosol)

401. isopentadecanoyl-lipoteichoic acid synthesis (n=24), linked, glucose substituted, EC 2.4.1.52
   24 UDP-glucose + Isopentadecanoyllipoteichoic acid (n=24), linked, unsubstituted -> 24 UDP + Isopentadecanoyllipoteichoic acid (n=24), linked, glucose substituted  (cytosol)

402. anteisopentadecanoyl-lipoteichoic acid synthesis (n=24), linked, unsubstituted, EC 2.7.8.12
   24 CDPglycerol + Diglucosyl-1,2 dianteisopentadecanoylglycerol -> 24 CMP + Anteisopentadecanoyllipoteichoic acid (n=24), linked, unsubstituted  (cytosol)

403. anteisopentadecanoyl-lipoteichoic acid synthesis (n=24), linked, glucose substituted, EC 2.4.1.52
   24 UDP-glucose + Anteisopentadecanoyllipoteichoic acid (n=24), linked, unsubstituted -> 24 UDP + Anteisopentadecanoyllipoteichoic acid (n=24), linked, glucose substituted  (cytosol)

404. isohexadecanoyl-lipoteichoic acid synthesis (n=24), linked, unsubstituted, EC 2.7.8.12
   24 CDPglycerol + Diglucosyl-1,2 diisohexadecanoylglycerol -> 24 CMP + Isohexadecanoyllipoteichoic acid (n=24), linked, unsubstituted  (cytosol)

405. isohexadecanoyl-lipoteichoic acid synthesis (n=24), linked, glucose substituted, EC 2.4.1.52
   24 UDP-glucose + Isohexadecanoyllipoteichoic acid (n=24), linked, unsubstituted -> 24 UDP + Isohexadecanoyllipoteichoic acid (n=24), linked, glucose substituted  (cytosol)

406. fatty-acid--CoA ligase (Iso-C14:0), EC 6.2.1.3
   ATP + CoA + H+ + fa1 -> PPi + AMP + Iso-C14:0 CoA  (cytosol)

407. fatty-acid--CoA ligase (anteiso-C15:0), EC 6.2.1.3
   ATP + CoA + H+ + fa4 -> PPi + AMP + Anteiso-C15:0 CoA  (cytosol)

408. fatty-acid--CoA ligase (Iso-C15:0), EC 6.2.1.3
   ATP + CoA + H+ + fa3 -> PPi + AMP + Iso-C15:0 CoA  (cytosol)

409. fatty-acid--CoA ligase (Iso-C16:0), EC 6.2.1.3
   ATP + CoA + H+ + fa6 -> PPi + AMP + Iso-C16:0 CoA  (cytosol)

410. fatty-acid--CoA ligase (anteiso-C17:0), EC 6.2.1.3
   ATP + CoA + H+ + fa12 -> PPi + AMP + Anteiso-C17:0 CoA  (cytosol)

411. fatty-acid--CoA ligase (Iso-C17:0), EC 6.2.1.3
   ATP + CoA + H+ + fa11 -> PPi + AMP + Iso-C17:0 CoA  (cytosol)

412. S-Adenosyl-L-methionine:tRNA (uracil-5-)-methyltransferase, EC 2.1.1.35
   S-Adenosyl-L-methionine + tRNA uridine -> S-Adenosyl-homocysteine + H+ + tRNA containing thymine  (cytosol)

413. S-Adenosyl-L-methionine:tRNA (guanine-N1-)-methyltransferase, EC 2.1.1.31
   S-Adenosyl-L-methionine + tRNA guanine -> S-Adenosyl-homocysteine + H+ + tRNA containing N1-methylguanine  (cytosol)

414. S-Adenosyl-L-methionine:tRNA (guanine-N7-)-methyltransferase, EC 2.1.1.33
   S-Adenosyl-L-methionine + tRNA guanine -> S-Adenosyl-homocysteine + tRNA containing N7-methylguanine  (cytosol)

415. rxn11599, EC 3.5.2.6
   H2O + Penicillin G -> H+ + Benzylpenicilloic acid  (cytosol)

416. S-Adenosyl-L-methionine:tRNA (uracil-5-)-methyltransferase, EC 2.1.1.35
   S-Adenosyl-L-methionine + tRNA UpsiC -> S-Adenosyl-homocysteine + H+ + tRNA TpsiC  (cytosol)

417. ferrochelatase
   Fe2+ + Protoporphyrin <-> Heme + 2 H+  (cytosol)

418. 3-Hydroxybutyryl-CoA-hydratase
   H2O + Crotonyl-CoA <-> 3-Hydroxybutyryl-CoA  (cytosol)

419. 3-Hydroxybutyryl-CoA-reductase
   NAD + 3-Hydroxybutyryl-CoA <-> NADH + H+ + Acetoacetyl-CoA  (cytosol)

420. ferredoxin-NADP reductase, EC 1.18.1.2
   NADP + H+ + ferrodoxin (reduced form 4:2) <-> NADPH + ferrodoxin (oxidized form 4:2)  (cytosol)

421. proline oxidase, EC 1.5.1.2
   L-Proline + Ubiquinone-8 -> H+ + 1-Pyrroline-5-carboxylate + Ubiquinol-8  (cytosol)

422. Peptidoglycan subunit synthesis
   2 Undecaprenyl-diphospho-N-acetylmuramoyl--N-acetylglucosamine-L-ala-D-glu-meso-2-6-diaminopimeloyl-D-ala-D-ala -> 2 H+ + 2 Bactoprenyl diphosphate + two linked disacharide pentapeptide murein units (uncrosslinked, middle of chain)  (cytosol)

423. AMP,sulfite:(acceptor) oxidoreductase, EC 1.8.99.2
   AMP + Cytochrome c3+ + Selenite -> 2 H+ + Cytochrome c2+ + Adenylylselenate  (cytosol)

424. AMP,sulfite:(acceptor) oxidoreductase, EC 1.8.99.2
   2 Cytochrome c2+ + Adenylylselenate -> AMP + 2 Cytochrome c3+ + Selenite  (cytosol)

425. Dolichyl-phosphate-D-mannose:protein O-D-mannosyltransferase, EC 2.4.1.109
   Dolichyl phosphate + O-D-Mannosylprotein -> H+ + Protein + Dolichyl phosphate D-mannose  (cytosol)

426. Dolichyl-phosphate-D-mannose:protein O-D-mannosyltransferase, EC 2.4.1.109
   Protein serine + Dolichyl phosphate D-mannose <-> Dolichyl phosphate + O-D-Mannosylprotein  (cytosol)